Reactions with no subsystem in Lactobacillus parafarraginis DSM 18390 JCM 14109
Subsystem of EMBL GEMs Lactobacillus parafarraginis DSM 18390 JCM 14109, a genome-scale metabolic model of Lactobacillus parafarraginis DSM 18390 JCM 14109. It holds 20 reactions and 12 genes.

reaction | equation | compartment | EC | gene rule | PMID
ASR2: Arsenate reductase (thioredoxin) | Arsenate + Reduced thioredoxin => Arsenite + H2O + Oxidized thioredoxin | cytosol | 1.20.4.4 | WP_054736389.1 | -
GTHPe_1: Glutathione peroxidase | Oxidized glutathione + 2 H2O <=> 2 Reduced glutathione + Hydrogen peroxide | extracellular space | - | WP_054733835.1 | -
HACD1_2: 3 hydroxyacyl CoA dehydrogenase  acetoacetyl CoA | Acetoacetyl-CoA + H+ + NADH <=> NAD+ + S 3 Hydroxybutyryl CoA | cytosol | - | WP_054732253.1 | -
ECOAH1_2: 3 hydroxyacyl CoA dehydratase  3 hydroxybutanoyl CoA | S 3 Hydroxybutyryl CoA <=> Crotonoyl-CoA + H2O | cytosol | - | - | -
HHDDI_1: 2-hydroxyhepta-2,4-diene-1,7-dioate isomerase | 2-Hydroxyhepta-2-4-dienedioate <=> 2-Oxohept-3-ene-1,7-dioate | cytosol | - | - | -
HMGCOASi: Hydroxymethylglutaryl CoA synthase (ir) | Acetoacetyl-CoA + Acetyl-CoA + H2O => CoA + H+ + Hydroxymethylglutaryl CoA | cytosol | 2.3.3.10 | WP_054732588.1 | -
HMGCOARi: Hydroxymethylglutaryl CoA reductase (ir) | 2 H+ + 2 NADPH + Hydroxymethylglutaryl CoA => CoA + 2 NADP+ + R Mevalonate | cytosol | 1.1.1.34 | WP_054732984.1 | -
HOPNTAL3 | 4-Hydroxy-2-oxopentanoate => Acetaldehyde + Pyruvate | cytosol | 4.1.3.39 | - | -
ALCD2yi: Alcohol dehydrogenase (ethanol, NADP) | Acetaldehyde + H+ + NADPH => Ethanol + NADP+ | cytosol | 1.1.1.71 | WP_054736142.1 | -
ICH: IMP cyclohydrolase | 5-Formamido-1-(5-phospho-D-ribosyl)imidazole-4-carboxamide => H2O + IMP | cytosol | 3.5.4.10 | WP_008215507.1 | -
KARA1i: Acetohydroxy acid isomeroreductase | (S)-2-Acetolactate + H+ + NADPH => (R)-2,3-Dihydroxy-3-methylbutanoate + NADP+ | cytosol | 1.1.1.86 | WP_054733253.1 | -
NCTPPRT: Nicotinate phosphoribosyltransferase | Nicotinate D-ribonucleotide + Diphosphate <=> H+ + Nicotinate + 5-Phospho-alpha-D-ribose 1-diphosphate | cytosol | - | - | -
PGM_1: Phosphoglycerate mutase | 3-Phospho-D-glycerate <=> D-Glycerate 2-phosphate | cytosol | 5.4.2.12 | WP_040537502.1 | -
SCYSSL_1: SCYSSL | 2 Reduced glutathione + S-Sulfo-L-cysteine <=> L-Cysteine + Oxidized glutathione + H+ + Sulfite | cytosol | - | - | -
SHSL1_1: O succinylhomoserine lyase  L cysteine | L-Cysteine + O-Succinyl-L-homoserine => H+ + Succinate + L Cystathionine | cytosol | - | WP_054735624.1 | -
CYSTGL_1: Cystathionine g lyase | H2O + L Cystathionine => 2-Oxobutanoate + L-Cysteine + Ammonium | cytosol | - | WP_054735868.1 | -
Growth: Biomass reaction | 0.000215957 10-Formyltetrahydrofolate + 0.497466 L-Alanine + 0.000215957 S-Adenosyl-L-methionine + 0.286451 L-Arginine + 0.233442 L-Asparagine + 0.233442 L-Aspartate + 52.4155 ATP + 0.00504062 Calcium + 0.00504062 Chloride + 0.000557809 CoA + 9.68419e-05 Co2+ + 0.129292 CTP + 0.000686609 Cu2+ + 0.0886878 L-Cysteine + 0.0253397 DATP + 0.0261638 DCTP + 0.0261638 DGTP + 0.0253397 DTTP + 0.000215957 FAD + 0.00650293 Fe2+ + 0.00756142 Fe3+ + 0.254849 L-Glutamine + 0.254849 L-Glutamate + 0.59329 Glycine + 0.208303 GTP + 47.0666 H2O + 0.0917461 L-Histidine + 0.281354 L-Isoleucine + 0.189029 Potassium + 0.436303 L-Leucine + 0.332324 L-Lysine + 0.148832 L-Methionine + 0.00840103 Magnesium + 0.000215957 5,10-Methylenetetrahydrofolate + 0.000669178 Mn2+ + 9.68419e-05 Menaquinol 8 + 0.00177318 NAD+ + 0.000432883 NADP+ + 0.179414 L-Phenylalanine + 0.214074 L-Proline + 0.000215957 Pyridoxal 5'-phosphate + 0.000215957 Riboflavin + 0.208977 L-Serine + 0.004201 Sulfate + 0.000215957 5,6,7,8-Tetrahydrofolate + 0.000215957 Thiamine diphosphate + 0.245675 L-Threonine + 0.0550478 L-Tryptophan + 0.133541 L-Tyrosine + 0.0968419 Undecaprenyl-diphospho-N-acetylmuramoyl-(N-acetylglucosamine)-L-ala-D-glu-meso-2,6-diaminopimeloyl-D-ala-D-ala + 0.139553 UTP + 0.409798 L-Valine + 0.000330231 Zinc => 52.2462 ADP + 52.2462 H+ + 52.242 Phosphate + 0.749462 Diphosphate | cytosol | - | - | -
CYSTL_1: Cystathionine b lyase | H2O + L Cystathionine => L-Homocysteine + Ammonium + Pyruvate | cytosol | - | - | -
CYSTS_2: Cystathionine b synthase | L-Homocysteine + L-Serine => H2O + L Cystathionine | cytosol | - | WP_054734072.1 | -
SULR3_1: Sulfite reductase (ferredoxin dependent) | 8 H+ + Sulfite + 3 Ferredoxin (reduced form 4:2) => 3 H2O + Hydrogen sulfide + 3 Ferredoxin (oxidized form 4:2) | cytosol | - | - | -

Genes: WP_054736142.1, WP_054736389.1, WP_054735868.1, WP_054734072.1, WP_054733835.1, WP_054732253.1, WP_054732984.1, WP_054732588.1, WP_008215507.1, WP_054733253.1, WP_040537502.1, WP_054735624.1